Organism: Chitinimonas taiwanensis DSM 18899. Proteins placed by automatic annotation (unreviewed entries).

Member: 6-carboxytetrahydropterin synthase (EC 4.1.2.50). Genes: SAMN02745887_01862 (A0A1K2HGX2)
  7,8-dihydroneopterin 3'-triphosphate + H2O = 6-carboxy-5,6,7,8-tetrahydropterin + triphosphate + acetaldehyde + 2 H(+) [RHEA:27966]
Member: 7-carboxy-7-deazaguanine synthase (EC 4.3.99.3). Genes: queE (SAMN02745887_00348, A0A1K2H4Q8)
  6-carboxy-5,6,7,8-tetrahydropterin + H(+) = 7-carboxy-7-carbaguanine + NH4(+) [RHEA:27974]
Member: 7-cyano-7-deazaguanine synthase (EC 6.3.4.20). Genes: queC (SAMN02745887_00349, A0A1K2H5W5)
  7-carboxy-7-carbaguanine + NH4(+) + 2 ATP = 7-cyano-7-carbaguanine + 2 AMP + 2 diphosphate + 2 H(+) [RHEA:27982]

Pathway: 7-cyano-7-deazaguanine biosynthesis (purine metabolism) in Chitinimonas taiwanensis DSM 18899.
